Thiamine diphosphate biosynthesis in Cellulomonas fimi ATCC 484

Class: Cofactor biosynthesis. Proteins placed by automatic annotation (unreviewed entries).

Sub-pathway: 4-amino-2-methyl-5-diphosphomethylpyrimidine from 5-amino-1-(5-phospho-D-ribosyl)imidazole
Step 2 of 3: hydroxymethylpyrimidine kinase (EC 2.7.1.49); phosphooxymethylpyrimidine kinase (EC 2.7.4.7). Genes: Celf_1657 (F4H7V5)
  4-amino-5-hydroxymethyl-2-methylpyrimidine + ATP = 4-amino-2-methyl-5-(phosphooxymethyl)pyrimidine + ADP + H(+) [RHEA:23096]
  4-amino-2-methyl-5-(phosphooxymethyl)pyrimidine + ATP = 4-amino-2-methyl-5-(diphosphooxymethyl)pyrimidine + ADP [RHEA:19893]

Sub-pathway: 4-methyl-5-(2-phosphoethyl)-thiazole from 5-(2-hydroxyethyl)-4-methylthiazole
Step 1 of 1: hydroxyethylthiazole kinase (EC 2.7.1.50). Genes: thiM (Celf_1655, F4H7V3)
  5-(2-hydroxyethyl)-4-methylthiazole + ATP = 4-methyl-5-(2-phosphooxyethyl)-thiazole + ADP + H(+) [RHEA:24212]

Sub-pathway: thiamine phosphate from 4-amino-2-methyl-5-diphosphomethylpyrimidine and 4-methyl-5-(2-phosphoethyl)-thiazole
Step 1 of 1: thiamine phosphate synthase (EC 2.5.1.3). Genes: thiE (Celf_1656, F4H7V4)
  2-[(2R,5Z)-2-carboxy-4-methylthiazol-5(2H)-ylidene]ethyl phosphate + 4-amino-2-methyl-5-(diphosphooxymethyl)pyrimidine + 2 H(+) = thiamine phosphate + CO2 + diphosphate [RHEA:47844]
  2-(2-carboxy-4-methylthiazol-5-yl)ethyl phosphate + 4-amino-2-methyl-5-(diphosphooxymethyl)pyrimidine + 2 H(+) = thiamine phosphate + CO2 + diphosphate [RHEA:47848]
  4-methyl-5-(2-phosphooxyethyl)-thiazole + 4-amino-2-methyl-5-(diphosphooxymethyl)pyrimidine + H(+) = thiamine phosphate + diphosphate [RHEA:22328]

Sub-pathway: thiamine diphosphate from thiamine phosphate
Step 1 of 1: thiamine-phosphate kinase (EC 2.7.4.16). Genes: thiL (Celf_2449, F4H499)
  thiamine phosphate + ATP = thiamine diphosphate + ADP [RHEA:15913]
